Pathway: Two-component system - Candidatus Rickettsiella viridis
KEGG pathway rvi02020
Organism: Candidatus Rickettsiella viridis (Prokaryotes > Bacteria > other Gammaproteobacteria > Rickettsiella)
Genes are placed on KEGG's reference pathway by orthology. The organism may not use every step.
Class: Environmental Information Processing > Signal transduction

Two-component signal transduction systems enable bacteria to sense, respond, and adapt to changes in their environment or in their intracellular state. Each two-component system consists of a sensor protein-histidine kinase (HK) and a response regulator (RR). In the prototypical two-component pathway, the sensor HK phosphorylates its own conserved His residue in response to a signal(s) in the environment. Subsequently, the phosphoryl group of HK is transferred onto a specific Asp residue on the RR. The activated RR can then effect changes in cellular physiology, often by regulating gene expression. Two-component pathways thus often enable cells to sense and respond to stimuli by inducing changes in transcription.

## Interactions and regulation (reference wiring, genes placed by orthology)
  L-Noradrenaline/L-Adrenaline activates qseC.
  qseC activates qseB by phosphorylation.
  Ubiquinone/Menaquinone/2-Demethylmenaquinone inhibits RVIR1_08910 [arcB] group (RVIR1_08910 [arcB], RVIR1_09680 [arcB], RVIR1_09720 [arcB], RVIR1_04690 [arcB]).
  L-Noradrenaline/L-Adrenaline is linked to qseC (relation type not given).

## Genes
  htrA (RVIR1_13940): periplasmic serine protease Do heat shock protein HtrA [K04771; EC 3.4.21.107]
  qseC (RVIR1_05000): sensory histidine kinase in two-component regulatory system with QseB [K07645; EC 2.7.13.3]
  qseB (RVIR1_05010): transcriptional regulatory protein [K07666]
  RVIR1_08910: putative sensory histidine-kinase / response regulator [K07648; EC 2.7.13.3]
  RVIR1_09680: putative sensory histidine-kinase / response regulator [K07648; EC 2.7.13.3]
  RVIR1_09720: putative sensory histidine-kinase / response regulator [K07648; EC 2.7.13.3]
  RVIR1_04690: putative sensory histidine-kinase / response regulator [K07648; EC 2.7.13.3]
  dnaA (RVIR1_00010): chromosomal replication initiator protein DnaA [K02313]
  RVIR1_12660: D-alanyl-D-alanine dipeptidase [K08641; EC 3.4.13.22]
  sfcA (RVIR1_04580): malate dehydrogenase [K00027; EC 1.1.1.38]
  sirA (RVIR1_07080): GacA-like protein [K07689]
  csrA (RVIR1_03290): carbon storage regulator homolog [K03563]
  RVIR1_03550: protein U [K27078]
  RVIR1_03560: spore coat protein U [K27078]
  RVIR1_03590: putative secreted pili protein [K27078]
  RVIR1_03570: putative pili assembly chaperone transmembrane protein [K07346]
  fimD (RVIR1_03580): putative outer membrane usher transmembrane protein [K07347]
  RVIR1_11980: acetyl-CoA acetyltransferase [K00626; EC 2.3.1.9]
  pilA (RVIR1_13750): pilus assembly protein PilA [K02650]
  qxtA (RVIR1_01310): cytochrome bd-I oxidase subunit I [K00425; EC 7.1.1.7]
  qxtB (RVIR1_01320): cytochrome d ubiquinol oxidase subunit II [K00426; EC 7.1.1.7]
  tolC (RVIR1_00850): putative type I secretion outer membrane efflux TolC protein [K12340]
  RVIR1_04970: signal transduction histidine kinase [K20974; EC 2.7.13.3]
